Pathway: Peptidoglycan biosynthesis - Candidatus Tachikawaea gelatinosa
KEGG pathway sbw00550
Organism: Candidatus Tachikawaea gelatinosa (Prokaryotes > Bacteria > Enterobacteria > Tachikawaea)
Derived from the reference map by orthology, which does not show that the pathway is active here.
Only part of this genome's gene assignments is listed here.
Class: Metabolism > Glycan biosynthesis and metabolism

[Reactions]
- UDP-N-acetyl-alpha-D-glucosamine => UDP-N-acetyl-3-(1-carboxyvinyl)-D-glucosamine. Phosphoenolpyruvate + UDP-N-acetyl-alpha-D-glucosamine <=> UDP-N-acetyl-3-(1-carboxyvinyl)-D-glucosamine + Orthophosphate (R00660, EC 2.5.1.7). Catalysed by UDP-N-acetylglucosamine 1-carboxyvinyltransferase: murA (TGUWTKB_4590).
- UDP-N-acetyl-3-(1-carboxyvinyl)-D-glucosamine => UDP-N-acetylmuramate. UDP-N-acetylmuramate + NAD+ <=> UDP-N-acetyl-3-(1-carboxyvinyl)-D-glucosamine + NADH + H+ (R03191, EC 1.3.1.98). Catalysed by UDP-N-acetylmuramate dehydrogenase: murB (TGUWTKB_3830).
- UDP-N-acetylmuramate => UDP-N-acetylmuramoyl-L-alanine. ATP + UDP-N-acetylmuramate + L-Alanine <=> ADP + Orthophosphate + UDP-N-acetylmuramoyl-L-alanine (R03193, EC 6.3.2.8). Catalysed by UDP-N-acetylmuramate--alanine ligase: murC (TGUWTKB_2150).
- UDP-N-acetylmuramoyl-L-alanine => UDP-N-acetylmuramoyl-L-alanyl-D-glutamate. ATP + UDP-N-acetylmuramoyl-L-alanine + D-Glutamate <=> ADP + Orthophosphate + UDP-N-acetylmuramoyl-L-alanyl-D-glutamate (R02783, EC 6.3.2.9). Catalysed by UDP-N-acetylmuramoylalanine--D-glutamate ligase: murD (TGUWTKB_2180).
- UDP-N-acetylmuramoyl-L-alanyl-gamma-D-glutamyl-L-lysine + D-Alanyl-D-alanine => UDPMurNAc(oyl-L-Ala-D-gamma-Glu-L-Lys-D-Ala-D-Ala). ATP + UDP-N-acetylmuramoyl-L-alanyl-gamma-D-glutamyl-L-lysine + D-Alanyl-D-alanine <=> ADP + Orthophosphate + UDPMurNAc(oyl-L-Ala-D-gamma-Glu-L-Lys-D-Ala-D-Ala) (R04573, EC 6.3.2.10). Catalysed by UDP-N-acetylmuramoyl-tripeptide--D-alanyl-D-alanine ligase: murF (TGUWTKB_2200).
- UDPMurNAc(oyl-L-Ala-D-gamma-Glu-L-Lys-D-Ala-D-Ala) + di-trans,poly-cis-Undecaprenyl phosphate => MurAc(oyl-L-Ala-D-gamma-Glu-L-Lys-D-Ala-D-Ala)-diphospho-undecaprenol. UDPMurNAc(oyl-L-Ala-D-gamma-Glu-L-Lys-D-Ala-D-Ala) + di-trans,poly-cis-Undecaprenyl phosphate <=> UMP + MurAc(oyl-L-Ala-D-gamma-Glu-L-Lys-D-Ala-D-Ala)-diphospho-undecaprenol (R05629, EC 2.7.8.13). Catalysed by phospho-N-acetylmuramoyl-pentapeptide-transferase: mraY (TGUWTKB_2190).
- MurAc(oyl-L-Ala-D-gamma-Glu-L-Lys-D-Ala-D-Ala)-diphospho-undecaprenol => Undecaprenyl-diphospho-N-acetylmuramoyl-(N-acetylglucosamine)-L-alanyl-gamma-D-glutamyl-L-lysyl-D-alanyl-D-alanine. MurAc(oyl-L-Ala-D-gamma-Glu-L-Lys-D-Ala-D-Ala)-diphospho-undecaprenol + UDP-N-acetyl-alpha-D-glucosamine <=> Undecaprenyl-diphospho-N-acetylmuramoyl-(N-acetylglucosamine)-L-alanyl-gamma-D-glutamyl-L-lysyl-D-alanyl-D-alanine + UDP (R05662, EC 2.4.1.227). Catalysed by UDP-N-acetylglucosamine--N-acetylmuramyl-(pentapeptide) pyrophosphoryl-undecaprenol N-acetylglucosamine transferase: murG (TGUWTKB_2160).
- UDP-N-acetylmuramoyl-L-alanyl-gamma-D-glutamyl-meso-2,6-diaminopimelate + D-Alanyl-D-alanine => UDP-N-acetylmuramoyl-L-alanyl-D-glutamyl-6-carboxy-L-lysyl-D-alanyl-D-alanine. ATP + UDP-N-acetylmuramoyl-L-alanyl-gamma-D-glutamyl-meso-2,6-diaminopimelate + D-Alanyl-D-alanine <=> ADP + Orthophosphate + UDP-N-acetylmuramoyl-L-alanyl-D-glutamyl-6-carboxy-L-lysyl-D-alanyl-D-alanine (R04617, EC 6.3.2.10). Catalysed by UDP-N-acetylmuramoyl-tripeptide--D-alanyl-D-alanine ligase: murF.
- UDP-N-acetylmuramoyl-L-alanyl-D-glutamyl-6-carboxy-L-lysyl-D-alanyl-D-alanine + di-trans,poly-cis-Undecaprenyl phosphate => Undecaprenyl-diphospho-N-acetylmuramoyl-L-alanyl-D-glutamyl-meso-2,6-diaminopimeloyl-D-alanyl-D-alanine. UDP-N-acetylmuramoyl-L-alanyl-D-glutamyl-6-carboxy-L-lysyl-D-alanyl-D-alanine + di-trans,poly-cis-Undecaprenyl phosphate <=> UMP + Undecaprenyl-diphospho-N-acetylmuramoyl-L-alanyl-D-glutamyl-meso-2,6-diaminopimeloyl-D-alanyl-D-alanine (R05630, EC 2.7.8.13). Catalysed by phospho-N-acetylmuramoyl-pentapeptide-transferase: mraY.
- Undecaprenyl-diphospho-N-acetylmuramoyl-L-alanyl-D-glutamyl-meso-2,6-diaminopimeloyl-D-alanyl-D-alanine => Undecaprenyl-diphospho-N-acetylmuramoyl-(N-acetylglucosamine)-L-alanyl-D-glutamyl-meso-2,6-diaminopimeloyl-D-alanyl-D-alanine. Undecaprenyl-diphospho-N-acetylmuramoyl-L-alanyl-D-glutamyl-meso-2,6-diaminopimeloyl-D-alanyl-D-alanine + UDP-N-acetyl-alpha-D-glucosamine <=> Undecaprenyl-diphospho-N-acetylmuramoyl-(N-acetylglucosamine)-L-alanyl-D-glutamyl-meso-2,6-diaminopimeloyl-D-alanyl-D-alanine + UDP (R05032, EC 2.4.1.227). Catalysed by UDP-N-acetylglucosamine--N-acetylmuramyl-(pentapeptide) pyrophosphoryl-undecaprenol N-acetylglucosamine transferase: murG.
- UDP-N-acetyl-3-(1-carboxyvinyl)-D-glucosamine => UDP-N-acetylmuramate. UDP-N-acetylmuramate + NADP+ <=> UDP-N-acetyl-3-(1-carboxyvinyl)-D-glucosamine + NADPH + H+ (R03192, EC 1.3.1.98). Catalysed by UDP-N-acetylmuramate dehydrogenase: murB.
- D-Alanine <=> D-Alanyl-D-alanine. ATP + 2 D-Alanine <=> ADP + Orthophosphate + D-Alanyl-D-alanine (R01150, EC 6.3.2.4). Catalysed by D-alanine-D-alanine ligase: ddlA (TGUWTKB_2300).
- trans,trans-Farnesyl diphosphate => di-trans,poly-cis-Undecaprenyl diphosphate. trans,trans-Farnesyl diphosphate + 8 Isopentenyl diphosphate <=> di-trans,poly-cis-Undecaprenyl diphosphate + 8 Diphosphate (R06447, EC 2.5.1.31). Catalysed by undecaprenyl diphosphate synthase: ispU (TGUWTKB_1440).

[Other genes on the map]
- ftsI (TGUWTKB_2210): peptidoglycan glycosyltransferase [K03587; EC 3.4.16.4]
- ftsW (TGUWTKB_2170): lipid II flippase FtsW [K03588; EC 2.4.99.28]
- mrdA (TGUWTKB_2520): penicillin-binding protein 2 MrdA [K05515; EC 3.4.16.4]
- mrdB (TGUWTKB_2510): rod shape-determining membrane protein; cell elongation [K05837; EC 2.4.99.28]
- dacA (TGUWTKB_2500): D-alanyl-D-alanine carboxypeptidase penicillin-binding protein 5 [K07258; EC 3.4.16.4]
